FMN biosynthesis in Kribbella albertanoniae

Class: Cofactor biosynthesis. Proteins placed by automatic annotation (unreviewed entries).

Sub-pathway: FMN from riboflavin (ATP route)
Step 1 of 1: riboflavin kinase (EC 2.7.1.26); FAD synthase (EC 2.7.7.2). Genes: E1261_30215 (A0A4R4PKU9)
  riboflavin + ATP = FMN + ADP + H(+) [RHEA:14357]
  FMN + ATP + H(+) = FAD + diphosphate [RHEA:17237]
